Exchange and demand reactions in Chloroflexus aggregans DSM 9485
Subsystem of EMBL GEMs Chloroflexus aggregans DSM 9485, a genome-scale metabolic model of Chloroflexus aggregans DSM 9485. It holds 106 reactions.

Boundary reactions, extracellular space, both ways: D-Glucose; H2O; Meso-2,6-Diaminoheptanedioate; H+; L-Leucine; 3'-AMP; 3'-cmp; 3'-GMP; 3'-UMP; Chloride; Acetoacetate; Acetaldehyde; Choline; Phosphate; Ammonium; L-Threonine; L-Arginine; Cys-Gly; Maltose; Amylose (n=300 repeat units, alpha-1,4-glc); N-Acetyl-D-glucosamine(anhydrous)N-Acetylmuramic acid; D Arabinose; Fe3+; L-Lysine; L-Aspartate; Potassium; L-Proline; Cellobiose; Benzoate; Calcium; Magnesium; Mn2+; Co2+; Zinc; CO2; Cu2+; O2; L-Glutamate; Decanoate (n-C10:0); Deoxyribose; D-Serine; DTMP; Fe2+; D-Fructose; D-Galactose; Galactitol; Reduced glutathione; D-Gluconate; D-Glucuronate; Beta-1,3/1,4-glucan (Barley, n=6, Glc beta1->3,4 Glc); Beta-1,3/1,4-glucan (Barley, n=4, Glc beta1->3,4 Glc); D-Glyceraldehyde; Glycine betaine; Glycogen (n=1500 repeat units) (glc alpha 1,4/6 glc); Glycogen; Glycerol; Oxidized glutathione; Hydrogen peroxide; Hydrogen sulfide; Hexanesulfonate; L-Histidine; 4-Hydroxyphenylacetate; Taurine; L-Isoleucine; Myo-Inositol; Lactose; Laminaribiose; Laminarin (n=30 repeat units, beta -1,3 glc); Maltoheptaose; Maltohexaose; Mannotetraose; Molybdate; NMN; Nitrite; N Ribosylnicotinamide C11H15N2O5; Nitrate; Undecaprenyl diphosphate galactose-rhamnose-mannose-abequose-acetyl; Octanoate (n-C8:0); Phenylacetic acid; Propionate (n-C3:0); L-Prolinylglycine; Putrescine; Sulfate; L-Valine; Raffinose; Ribitol; Spermidine; Urea; D-Ribose; L-Rhamnose; D-Sorbitol; Sulfite; Sulfur; Sucrose; D-tartrate; Thiamin; Thiosulfate; Trithionate; Xylan (12 backbone units, 3 glcur side chain); Xylan (4 backbone units, 1 glcur side chain); Xylan (8 backbone units, 2 glcur side chain).

Boundary reactions, cytosol, leaves the system: 5'-deoxyribose; Bis-molybdopterin guanine dinucleotide; Heme O; Lipoate (protein bound); Siroheme.